Organism: Secale cereale
Source: MapMan bin assignment (PLAZA 5.0)

Genes assigned to this bin (1):
- GWHGASIY037980

MapMan bin: RNA biosynthesis > RNA polymerase I-dependent transcription > transcription initiation factor (BRP1)
Identifier: 15.2.2
Parent bin: RNA biosynthesis > RNA polymerase I-dependent transcription
